Beta-carotene biosynthesis in Aspergillus minisclerotigenes

Class: Carotenoid biosynthesis. Proteins placed by automatic annotation (unreviewed entries).

Member: lycopene beta-cyclase (EC 5.5.1.19); 15-cis-phytoene synthase (EC 2.5.1.32). Genes: BDV30DRAFT_250828 (A0A5N6JGI5)
  gamma-carotene = all-trans-beta-carotene [RHEA:32239]
  all-trans-lycopene = gamma-carotene [RHEA:32219]
  2 (2E,6E,10E)-geranylgeranyl diphosphate = 15-cis-phytoene + 2 diphosphate [RHEA:34475]
